Organism: Halioglobus maricola. Proteins placed by automatic annotation (unreviewed entries).

Other members. Genes: EY643_11650 (A0A5P9NKK2)

Pathway: UDP-alpha-D-xylose biosynthesis (nucleotide-sugar biosynthesis) in Halioglobus maricola.
